One subsystem of EMBL GEMs Francisella philomiragia subsp philomiragia ATCC 25017, a genome-scale metabolic model of Francisella philomiragia subsp philomiragia ATCC 25017: 126 reactions and 17 genes.
The model file names no subsystems; reactions are grouped by the subsystem or pathway that their identifiers have in BiGG, VMH, KEGG or MetaCyc, so a group may be only a fragment of its pathway.

reaction | equation | compartment | EC | gene rule | PMID
Acyl-(acyl carrier protein):phosphate acyltransferase (C12:0) | Dodecanoyl-ACP (n-C12:0ACP) + H+ + Phosphate → Acyl carrier protein + Dodecanoly-phosphate (n-C12:0) | cytosol | - | acpP and plsX | -
Acyl-phosphate:glycerol-3-phosphate acyltransferase (C12:0) | Dodecanoly-phosphate (n-C12:0) + Glycerol 3-phosphate → 1-dodecanoyl-sn-glycerol 3-phosphate + H+ + Phosphate | cytosol | - | WP_012280835.1 | -
1-tetradecanoyl-sn-glycerol 3-phosphate O-acyltransferase (n-C12:0) | 1-dodecanoyl-sn-glycerol 3-phosphate + Dodecanoyl-ACP (n-C12:0ACP) → Acyl carrier protein + 1,2-didodecanoyl-sn-glycerol 3-phosphate | cytosol | 2.3.1.51 | WP_004286880.1 or WP_012280281.1 or WP_012280473.1 | -
CDP-diacylglycerol synthetase (n-C12:0) | CTP + H+ + 1,2-didodecanoyl-sn-glycerol 3-phosphate → CDP-1,2-didodecanoylglycerol + Diphosphate | cytosol | 2.7.7.41 | WP_012280037.1 | -
Phosphatidylglycerol synthase (n-C12:0) | CDP-1,2-didodecanoylglycerol + Glycerol 3-phosphate → CMP + H+ + Phosphatidylglycerophosphate (didodecanoyl, n-C12:0) | cytosol | 2.7.8.5 | WP_012280036.1 | -
Phosphatidylserine syntase (n-C12:0) | CDP-1,2-didodecanoylglycerol + L-Serine → CMP + H+ + Phosphatidylserine (didodecanoyl, n-C12:0) | cytosol | 2.7.8.8 | WP_012279958.1 | -
Phosphatidylserine decarboxylase (n-C12:0) | H+ + Phosphatidylserine (didodecanoyl, n-C12:0) → CO2 + Phosphatidylethanolamine (didodecanoyl, n-C12:0) | cytosol | 4.1.1.65 | WP_012279864.1 | -
Phosphatidate phosphatase (n-C12:0) | H2O + 1,2-didodecanoyl-sn-glycerol 3-phosphate → 1,2-Diacyl-sn-glycerol (didodecanoyl, n-C12:0) + Phosphate | cytosol | - | - | -
Diacylglycerol kinase (n-C12:0) | 1,2-Diacyl-sn-glycerol (didodecanoyl, n-C12:0) + ATP → ADP + H+ + 1,2-didodecanoyl-sn-glycerol 3-phosphate | cytosol | - | WP_012280172.1 | -
Acyl-(acyl carrier protein):phosphate acyltransferase (C14:0) | H+ + Myristoyl-ACP (n-C14:0ACP) + Phosphate → Acyl carrier protein + Tetradecanoyl-phosphate (n-C14:0) | cytosol | - | acpP and plsX | -
Acyl-phosphate:glycerol-3-phosphate acyltransferase (C14:0) | Glycerol 3-phosphate + Tetradecanoyl-phosphate (n-C14:0) → 1-tetradecanoyl-sn-glycerol 3-phosphate + H+ + Phosphate | cytosol | - | WP_012280835.1 | -
1-tetradecanoyl-sn-glycerol 3-phosphate O-acyltransferase (n-C14:0) | 1-tetradecanoyl-sn-glycerol 3-phosphate + Myristoyl-ACP (n-C14:0ACP) → Acyl carrier protein + 1,2-ditetradecanoyl-sn-glycerol 3-phosphate | cytosol | 2.3.1.51 | WP_004286880.1 or WP_012280281.1 or WP_012280473.1 | -
CDP-diacylglycerol synthetase (n-C14:0) | CTP + H+ + 1,2-ditetradecanoyl-sn-glycerol 3-phosphate → CDP-1,2-ditetradecanoylglycerol + Diphosphate | cytosol | 2.7.7.41 | WP_012280037.1 | -
Phosphatidylglycerol synthase (n-C14:0) | CDP-1,2-ditetradecanoylglycerol + Glycerol 3-phosphate → CMP + H+ + Phosphatidylglycerophosphate (ditetradecanoyl, n-C14:0) | cytosol | - | WP_012280036.1 | -
Phosphatidylserine syntase (n-C14:0) | CDP-1,2-ditetradecanoylglycerol + L-Serine → CMP + H+ + Phosphatidylserine (ditetradecanoyl, n-C14:0) | cytosol | - | WP_012279958.1 | -
Phosphatidylserine decarboxylase (n-C14:0) | H+ + Phosphatidylserine (ditetradecanoyl, n-C14:0) → CO2 + Phosphatidylethanolamine (ditetradecanoyl, n-C14:0) | cytosol | - | WP_012279864.1 | -
Phosphatidate phosphatase (n-C14:0) | H2O + 1,2-ditetradecanoyl-sn-glycerol 3-phosphate → 1,2-Diacyl-sn-glycerol (ditetradecanoyl, n-C14:0) + Phosphate | cytosol | - | - | -
Diacylglycerol kinase (n-C14:0) | 1,2-Diacyl-sn-glycerol (ditetradecanoyl, n-C14:0) + ATP → ADP + H+ + 1,2-ditetradecanoyl-sn-glycerol 3-phosphate | cytosol | - | WP_012280172.1 | -
Acyl-(acyl carrier protein):phosphate acyltransferase (C14:1) | H+ + Phosphate + Cis-tetradec-7-enoyl-[acyl-carrier protein] (n-C14:1) → Acyl carrier protein + Tetradecanoyl-phosphate (n-C14:1) | cytosol | - | acpP and plsX | -
Acyl-phosphate:glycerol-3-phosphate acyltransferase (C14:1) | Glycerol 3-phosphate + Tetradecanoyl-phosphate (n-C14:1) → 1-tetradec-7-enoyl-sn-glycerol 3-phosphate + H+ + Phosphate | cytosol | - | WP_012280835.1 | -
1-tetradec-7-enoyl-sn-glycerol 3-phosphate O-acyltransferase (n-C14:1) | 1-tetradec-7-enoyl-sn-glycerol 3-phosphate + Cis-tetradec-7-enoyl-[acyl-carrier protein] (n-C14:1) → Acyl carrier protein + 1,2-ditetradec-7-enoyl-sn-glycerol 3-phosphate | cytosol | 2.3.1.51 | WP_004286880.1 | -
CDP-diacylglycerol synthetase (n-C14:1) | CTP + H+ + 1,2-ditetradec-7-enoyl-sn-glycerol 3-phosphate → CDP-1,2-ditetradec-7-enoylglycerol + Diphosphate | cytosol | 2.7.7.41 | WP_012280037.1 | -
Phosphatidylglycerol synthase (n-C14:1) | CDP-1,2-ditetradec-7-enoylglycerol + Glycerol 3-phosphate → CMP + H+ + Phosphatidylglycerophosphate (ditetradec-7-enoyl, n-C14:1) | cytosol | - | WP_012280036.1 | -
Phosphatidylserine syntase (n-C14:1) | CDP-1,2-ditetradec-7-enoylglycerol + L-Serine → CMP + H+ + Phosphatidylserine (ditetradec-7-enoyl, n-C14:1) | cytosol | - | WP_012279958.1 | -
Phosphatidylserine decarboxylase (n-C14:1) | H+ + Phosphatidylserine (ditetradec-7-enoyl, n-C14:1) → CO2 + Phosphatidylethanolamine (ditetradec-7-enoyl, n-C14:1) | cytosol | - | WP_012279864.1 | -
Acyl-(acyl carrier protein):phosphate acyltransferase (C16:0) | H+ + Palmitoyl-ACP (n-C16:0ACP) + Phosphate → Acyl carrier protein + Hexadecanoyl-phosphate (n-C16:0) | cytosol | - | acpP and plsX | -
Acyl-phosphate:glycerol-3-phosphate acyltransferase (C16:0) | Glycerol 3-phosphate + Hexadecanoyl-phosphate (n-C16:0) → 1-hexadecanoyl-sn-glycerol 3-phosphate + H+ + Phosphate | cytosol | - | WP_012280835.1 | -
1-hexadecanoyl-sn-glycerol 3-phosphate O-acyltransferase (n-C16:0) | 1-hexadecanoyl-sn-glycerol 3-phosphate + Palmitoyl-ACP (n-C16:0ACP) → Acyl carrier protein + 1,2-dihexadecanoyl-sn-glycerol 3-phosphate | cytosol | 2.3.1.51 | WP_004286880.1 or WP_012280281.1 or WP_012280473.1 | -
CDP-diacylglycerol synthetase (n-C16:0) | CTP + H+ + 1,2-dihexadecanoyl-sn-glycerol 3-phosphate → CDP-1,2-dihexadecanoylglycerol + Diphosphate | cytosol | 2.7.7.41 | WP_012280037.1 | -
CDPPT160 | CDP-1,2-dihexadecanoylglycerol + Myo-Inositol → CMP + H+ + Phosphatidyl 1D myo inositol | cytosol | - | - | -
Phosphatidylglycerol synthase (n-C16:0) | CDP-1,2-dihexadecanoylglycerol + Glycerol 3-phosphate → CMP + H+ + Phosphatidylglycerophosphate (dihexadecanoyl, n-C16:0) | cytosol | 2.7.8.5 | WP_012280036.1 | -
Phosphatidylserine syntase (n-C16:0) | CDP-1,2-dihexadecanoylglycerol + L-Serine → CMP + H+ + Phosphatidylserine (dihexadecanoyl, n-C16:0) | cytosol | 2.7.8.8 | WP_012279958.1 | -
Phosphatidylserine decarboxylase (n-C16:0) | H+ + Phosphatidylserine (dihexadecanoyl, n-C16:0) → CO2 + Phosphatidylethanolamine (dihexadecanoyl, n-C16:0) | cytosol | 4.1.1.65 | WP_012279864.1 | -
Phosphatidate phosphatase (n-C16:0) | H2O + 1,2-dihexadecanoyl-sn-glycerol 3-phosphate → 1,2-Diacyl-sn-glycerol (dihexadecanoyl, n-C16:0) + Phosphate | cytosol | 3.1.3.4 | WP_012280169.1 | -
Diacylglycerol kinase (n-C16:0) | 1,2-Diacyl-sn-glycerol (dihexadecanoyl, n-C16:0) + ATP → ADP + H+ + 1,2-dihexadecanoyl-sn-glycerol 3-phosphate | cytosol | 2.7.1.107 | WP_012280172.1 | -
Acyl-(acyl carrier protein):phosphate acyltransferase (C16:1) | H+ + Cis-hexadec-9-enoyl-[acyl-carrier protein] (n-C16:1) + Phosphate → Acyl carrier protein + Hexadecanoyl-phosphate (n-C16:1) | cytosol | - | acpP and plsX | -
Acyl-phosphate:glycerol-3-phosphate acyltransferase (C16:1) | Glycerol 3-phosphate + Hexadecanoyl-phosphate (n-C16:1) → 1-hexadec-9-enoyl-sn-glycerol 3-phosphate + H+ + Phosphate | cytosol | - | WP_012280835.1 | -
1-hexadec-7-enoyl-sn-glycerol 3-phosphate O-acyltransferase (n-C16:1) | 1-hexadec-9-enoyl-sn-glycerol 3-phosphate + Cis-hexadec-9-enoyl-[acyl-carrier protein] (n-C16:1) → Acyl carrier protein + 1,2-dihexadec-9-enoyl-sn-glycerol 3-phosphate | cytosol | 2.3.1.51 | WP_004286880.1 or WP_012280281.1 or WP_012280473.1 | -
CDP-diacylglycerol synthetase (n-C16:1) | CTP + H+ + 1,2-dihexadec-9-enoyl-sn-glycerol 3-phosphate → CDP-1,2-dihexadec-9-enoylglycerol + Diphosphate | cytosol | 2.7.7.41 | WP_012280037.1 | -
Phosphatidylglycerol synthase (n-C16:1) | CDP-1,2-dihexadec-9-enoylglycerol + Glycerol 3-phosphate → CMP + H+ + Phosphatidylglycerophosphate (dihexadec-9-enoyl, n-C16:1) | cytosol | 2.7.8.5 | WP_012280036.1 | -
Phosphatidylserine syntase (n-C16:1) | CDP-1,2-dihexadec-9-enoylglycerol + L-Serine → CMP + H+ + Phosphatidylserine (dihexadec-9-enoyl, n-C16:1) | cytosol | 2.7.8.8 | WP_012279958.1 | -
Phosphatidylserine decarboxylase (n-C16:1) | H+ + Phosphatidylserine (dihexadec-9-enoyl, n-C16:1) → CO2 + Phosphatidylethanolamine (dihexadec-9enoyl, n-C16:1) | cytosol | 4.1.1.65 | WP_012279864.1 | -
Acyl-(acyl carrier protein):phosphate acyltransferase (C18:0) | H+ + Octadecanoyl-ACP (n-C18:0ACP) + Phosphate → Acyl carrier protein + Octadecanoyl-phosphate (n-C18:0) | cytosol | - | acpP and plsX | -
Acyl-phosphate:glycerol-3-phosphate acyltransferase (C18:0) | Glycerol 3-phosphate + Octadecanoyl-phosphate (n-C18:0) → 1-octadecanoyl-sn-glycerol 3-phosphate + H+ + Phosphate | cytosol | - | WP_012280835.1 | -
1-octadecanoyl-sn-glycerol 3-phosphate O-acyltransferase (n-C18:0) | 1-octadecanoyl-sn-glycerol 3-phosphate + Octadecanoyl-ACP (n-C18:0ACP) → Acyl carrier protein + 1,2-dioctadecanoyl-sn-glycerol 3-phosphate | cytosol | 2.3.1.51 | WP_004286880.1 or WP_012280281.1 or WP_012280473.1 | -
CDP-diacylglycerol synthetase (n-C18:0) | CTP + H+ + 1,2-dioctadecanoyl-sn-glycerol 3-phosphate → CDP-1,2-dioctadecanoylglycerol + Diphosphate | cytosol | 2.7.7.41 | WP_012280037.1 | -
Phosphatidylglycerol synthase (n-C18:0) | CDP-1,2-dioctadecanoylglycerol + Glycerol 3-phosphate → CMP + H+ + Phosphatidylglycerophosphate (dioctadecanoyl, n-C18:0) | cytosol | 2.7.8.5 | WP_012280036.1 | -
Phosphatidylserine syntase (n-C18:0) | CDP-1,2-dioctadecanoylglycerol + L-Serine → CMP + H+ + Phosphatidylserine (dioctadecanoyl, n-C18:0) | cytosol | 2.7.8.8 | WP_012279958.1 | -
Phosphatidylserine decarboxylase (n-C18:0) | H+ + Phosphatidylserine (dioctadecanoyl, n-C18:0) → CO2 + Phosphatidylethanolamine (dioctadecanoyl, n-C18:0) | cytosol | 4.1.1.65 | WP_012279864.1 | -
Phosphatidate phosphatase (n-C18:0) | H2O + 1,2-dioctadecanoyl-sn-glycerol 3-phosphate → 1,2-Diacyl-sn-glycerol (dioctadecanoyl, n-C18:0) + Phosphate | cytosol | - | - | -
Diacylglycerol kinase (n-C18:0) | 1,2-Diacyl-sn-glycerol (dioctadecanoyl, n-C18:0) + ATP → ADP + H+ + 1,2-dioctadecanoyl-sn-glycerol 3-phosphate | cytosol | - | WP_012280172.1 | -
Acyl-(acyl carrier protein):phosphate acyltransferase (C18:1) | H+ + Cis-octadec-11-enoyl-[acyl-carrier protein] (n-C18:1) + Phosphate → Acyl carrier protein + Octadecanoyl-phosphate (n-C18:1) | cytosol | - | acpP and plsX | -
Acyl-phosphate:glycerol-3-phosphate acyltransferase (C18:1) | Glycerol 3-phosphate + Octadecanoyl-phosphate (n-C18:1) → 1-octadec-11-enoyl-sn-glycerol 3-phosphate + H+ + Phosphate | cytosol | - | WP_012280835.1 | -
1-octadec-7-enoyl-sn-glycerol 3-phosphate O-acyltransferase (n-C18:1) | 1-octadec-11-enoyl-sn-glycerol 3-phosphate + Cis-octadec-11-enoyl-[acyl-carrier protein] (n-C18:1) → Acyl carrier protein + 1,2-dioctadec-11-enoyl-sn-glycerol 3-phosphate | cytosol | 2.3.1.51 | WP_004286880.1 or WP_012280281.1 or WP_012280473.1 | -
CDP-diacylglycerol synthetase (n-C18:1) | CTP + H+ + 1,2-dioctadec-11-enoyl-sn-glycerol 3-phosphate → CDP-1,2-dioctadec-11-enoylglycerol + Diphosphate | cytosol | 2.7.7.41 | WP_012280037.1 | -
Phosphatidylglycerol synthase (n-C18:1) | CDP-1,2-dioctadec-11-enoylglycerol + Glycerol 3-phosphate → CMP + H+ + Phosphatidylglycerophosphate (dioctadec-11-enoyl, n-C18:1) | cytosol | 2.7.8.5 | WP_012280036.1 | -
Phosphatidylserine syntase (n-C18:1) | CDP-1,2-dioctadec-11-enoylglycerol + L-Serine → CMP + H+ + Phosphatidylserine (dioctadec-11-enoyl, n-C18:1) | cytosol | 2.7.8.8 | WP_012279958.1 | -
Phosphatidylserine decarboxylase (n-C18:1) | H+ + Phosphatidylserine (dioctadec-11-enoyl, n-C18:1) → CO2 + Phosphatidylethanolamine (dioctadec-11-enoyl, n-C18:1) | cytosol | 4.1.1.65 | WP_012279864.1 | -
Diacylglycerol kinase (n-C14:1) | 1,2-Diacyl-sn-glycerol (ditetradec-7-enoyl, n-C14:1) + ATP → ADP + H+ + 1,2-ditetradec-7-enoyl-sn-glycerol 3-phosphate | cytosol | - | WP_012280172.1 | -
Diacylglycerol kinase (n-C16:1) | 1,2-Diacyl-sn-glycerol (dihexadec-9-enoyl, n-C16:1) + ATP → ADP + H+ + 1,2-dihexadec-9-enoyl-sn-glycerol 3-phosphate | cytosol | - | WP_012280172.1 | -
Diacylglycerol kinase (n-C18:1) | 1,2-Diacyl-sn-glycerol (dioctadec-11-enoyl, n-C18:1) + ATP → ADP + H+ + 1,2-dioctadec-11-enoyl-sn-glycerol 3-phosphate | cytosol | - | WP_012280172.1 | -
Lysophospholipase L2 (2-acylglycerophosphoethanolamine, n-C14:0) | 2-Acyl-sn-glycero-3-phosphoethanolamine (n-C14:0) + H2O → Sn-Glycero-3-phosphoethanolamine + H+ + Tetradecanoate (n-C14:0) | cytosol | - | - | -
Glycerophosphodiester phosphodiesterase (Glycerophosphoethanolamine) | Sn-Glycero-3-phosphoethanolamine + H2O → Ethanolamine + Glycerol 3-phosphate + H+ | cytosol | 3.1.4.46 | WP_012279723.1 or WP_012280826.1 | -
Glycerol-3-phosphate dehydrogenase (NAD) | Glycerol 3-phosphate + NAD+ ⇌ Dihydroxyacetone phosphate + H+ + NADH | cytosol | 1.1.1.94 | WP_012279929.1 | -
Glycerol-3-phosphate dehydrogenase (NADP) | Dihydroxyacetone phosphate + H+ + NADPH → Glycerol 3-phosphate + NADP+ | cytosol | 1.1.1.94 | WP_012279929.1 | -
2-acyl-glycerophospho-ethanolamine acyltransferase (n-C14:0) | 2-Acyl-sn-glycero-3-phosphoethanolamine (n-C14:0) + ATP + Tetradecanoate (n-C14:0) → AMP + Phosphatidylethanolamine (ditetradecanoyl, n-C14:0) + Diphosphate | cytosol | - | WP_012279748.1 | -
2-acyl-glycerophospho-glycerol acyltransferase (n-C14:0) | 2-Acyl-sn-glycero-3-phosphoglycerol (n-C14:0) + ATP + Tetradecanoate (n-C14:0) → AMP + Phosphatidylglycerol (ditetradecanoyl, n-C14:0) + Diphosphate | cytosol | - | WP_012279748.1 | -
Lysophospholipase L2 (2-acylglycerophosphoethanolamine, n-C14:1) | 2-Acyl-sn-glycero-3-phosphoethanolamine (n-C14:1) + H2O → Sn-Glycero-3-phosphoethanolamine + H+ + Tetradecenoate (n-C14:1) | cytosol | - | - | -
2-acyl-glycerophospho-ethanolamine acyltransferase (n-C14:1) | 2-Acyl-sn-glycero-3-phosphoethanolamine (n-C14:1) + ATP + Tetradecenoate (n-C14:1) → AMP + Phosphatidylethanolamine (ditetradec-7-enoyl, n-C14:1) + Diphosphate | cytosol | - | WP_012279748.1 | -
2-acyl-glycerophospho-glycerol acyltransferase (n-C14:1) | 2-Acyl-sn-glycero-3-phosphoglycerol (n-C14:1) + ATP + Tetradecenoate (n-C14:1) → AMP + Phosphatidylglycerol (ditetradec-7-enoyl, n-C14:1) + Diphosphate | cytosol | - | WP_012279748.1 | -
Lysophospholipase L2 (2-acylglycerophosphoglycerol, n-C12:0) | 2-Acyl-sn-glycero-3-phosphoglycerol (n-C12:0) + H2O → Dodecanoate (n-C12:0) + Glycerophosphoglycerol + H+ | cytosol | - | - | -
2-acyl-glycerophospho-glycerol acyltransferase (n-C12:0) | 2-Acyl-sn-glycero-3-phosphoglycerol (n-C12:0) + ATP + Dodecanoate (n-C12:0) → AMP + Phosphatidylglycerol (didodecanoyl, n-C12:0) + Diphosphate | cytosol | - | WP_012279748.1 | -
Glycerophosphodiester phosphodiesterase (Glycerophosphoglycerol) | Glycerophosphoglycerol + H2O → Glycerol + Glycerol 3-phosphate + H+ | cytosol | 3.1.4.46 | WP_012279723.1 or WP_012280826.1 | -
Lysophospholipase L2 (2-acylglycerophosphoglycerol, n-C14:0) | 2-Acyl-sn-glycero-3-phosphoglycerol (n-C14:0) + H2O → Glycerophosphoglycerol + H+ + Tetradecanoate (n-C14:0) | cytosol | - | - | -
Lysophospholipase L2 (2-acylglycerophosphoglycerol, n-C14:1) | 2-Acyl-sn-glycero-3-phosphoglycerol (n-C14:1) + H2O → Glycerophosphoglycerol + H+ + Tetradecenoate (n-C14:1) | cytosol | - | - | -
Lysophospholipase L2 (2-acylglycerophosphoglycerol, n-C16:0) | 2-Acyl-sn-glycero-3-phosphoglycerol (n-C16:0) + H2O → Glycerophosphoglycerol + H+ + Hexadecanoate (n-C16:0) | cytosol | - | - | -
2-acyl-glycerophospho-ethanolamine acyltransferase (n-C16:0) | 2-Acyl-sn-glycero-3-phosphoethanolamine (n-C16:0) + ATP + Hexadecanoate (n-C16:0) → AMP + Phosphatidylethanolamine (dihexadecanoyl, n-C16:0) + Diphosphate | cytosol | 2.3.1.40 | WP_012279748.1 | -
2-acyl-glycerophospho-glycerol acyltransferase (n-C16:0) | 2-Acyl-sn-glycero-3-phosphoglycerol (n-C16:0) + ATP + Hexadecanoate (n-C16:0) → AMP + Phosphatidylglycerol (dihexadecanoyl, n-C16:0) + Diphosphate | cytosol | - | WP_012279748.1 | -
Lysophospholipase L2 (2-acylglycerophosphoglycerol, n-C16:1) | 2-Acyl-sn-glycero-3-phosphoglycerol (n-C16:1) + H2O → Glycerophosphoglycerol + H+ + Hexadecenoate (n-C16:1) | cytosol | - | - | -
2-acyl-glycerophospho-ethanolamine acyltransferase (n-C16:1) | 2-Acyl-sn-glycero-3-phosphoethanolamine (n-C16:1) + ATP + Hexadecenoate (n-C16:1) → AMP + Phosphatidylethanolamine (dihexadec-9enoyl, n-C16:1) + Diphosphate | cytosol | - | WP_012279748.1 | -
2-acyl-glycerophospho-glycerol acyltransferase (n-C16:1) | 2-Acyl-sn-glycero-3-phosphoglycerol (n-C16:1) + ATP + Hexadecenoate (n-C16:1) → AMP + Phosphatidylglycerol (dihexadec-9-enoyl, n-C16:1) + Diphosphate | cytosol | - | WP_012279748.1 | -
Lysophospholipase L2 (2-acylglycerophosphoglycerol, n-C18:0) | 2-Acyl-sn-glycero-3-phosphoglycerol (n-C18:0) + H2O → Glycerophosphoglycerol + H+ + Octadecanoate (n-C18:0) | cytosol | - | - | -
2-acyl-glycerophospho-ethanolamine acyltransferase (n-C18:0) | 2-Acyl-sn-glycero-3-phosphoethanolamine (n-C18:0) + ATP + Octadecanoate (n-C18:0) → AMP + Phosphatidylethanolamine (dioctadecanoyl, n-C18:0) + Diphosphate | cytosol | 2.3.1.40 | WP_012279748.1 | -
2-acyl-glycerophospho-glycerol acyltransferase (n-C18:0) | 2-Acyl-sn-glycero-3-phosphoglycerol (n-C18:0) + ATP + Octadecanoate (n-C18:0) → AMP + Phosphatidylglycerol (dioctadecanoyl, n-C18:0) + Diphosphate | cytosol | - | WP_012279748.1 | -
Lysophospholipase L2 (2-acylglycerophosphoglycerol, n-C18:1) | 2-Acyl-sn-glycero-3-phosphoglycerol (n-C18:1) + H2O → Glycerophosphoglycerol + H+ + Octadecenoate (n-C18:1) | cytosol | - | - | -
2-acyl-glycerophospho-ethanolamine acyltransferase (n-C18:1) | 2-Acyl-sn-glycero-3-phosphoethanolamine (n-C18:1) + ATP + Octadecenoate (n-C18:1) → AMP + Phosphatidylethanolamine (dioctadec-11-enoyl, n-C18:1) + Diphosphate | cytosol | - | WP_012279748.1 | -
2-acyl-glycerophospho-glycerol acyltransferase (n-C18:1) | 2-Acyl-sn-glycero-3-phosphoglycerol (n-C18:1) + ATP + Octadecenoate (n-C18:1) → AMP + Phosphatidylglycerol (dioctadec-11-enoyl, n-C18:1) + Diphosphate | cytosol | - | WP_012279748.1 | -
Phosphatidate phosphatase (periplasmic, n-C14:1) | H2O + 1,2-ditetradec-7-enoyl-sn-glycerol 3-phosphate → 1,2-Diacyl-sn-glycerol (ditetradec-7-enoyl, n-C14:1) + Phosphate | periplasm | - | - | -
Phosphatidate phosphatase (periplasmic, n-C16:1) | H2O + 1,2-dihexadec-9-enoyl-sn-glycerol 3-phosphate → 1,2-Diacyl-sn-glycerol (dihexadec-9-enoyl, n-C16:1) + Phosphate | periplasm | - | - | -
Phosphatidylglycerol phosphate phosphatase (periplasm, n-C14:0) | H2O + Phosphatidylglycerophosphate (didodecanoyl, n-C12:0) → Phosphatidylglycerol (didodecanoyl, n-C12:0) + Phosphate | periplasm | 3.1.3.27 | - | -
Phospholipase A1 (phosphatidylglycerol, n-C12:0) (periplasm) | H2O + Phosphatidylglycerol (didodecanoyl, n-C12:0) → 2-Acyl-sn-glycero-3-phosphoglycerol (n-C12:0) + Dodecanoate (n-C12:0) + H+ | periplasm | - | - | -
Phosphatidylglycerol phosphate phosphatase (periplasm, n-C14:0) | H2O + Phosphatidylglycerophosphate (ditetradecanoyl, n-C14:0) → Phosphatidylglycerol (ditetradecanoyl, n-C14:0) + Phosphate | periplasm | - | - | -
Phospholipase A1 (phosphatidylglycerol, n-C14:0) (periplasm) | H2O + Phosphatidylglycerol (ditetradecanoyl, n-C14:0) → 2-Acyl-sn-glycero-3-phosphoglycerol (n-C14:0) + H+ + Tetradecanoate (n-C14:0) | periplasm | - | - | -
Phosphatidylglycerol phosphate phosphatase (periplasm, n-C14:1) | H2O + Phosphatidylglycerophosphate (ditetradec-7-enoyl, n-C14:1) → Phosphatidylglycerol (ditetradec-7-enoyl, n-C14:1) + Phosphate | periplasm | - | - | -
Phospholipase A1 (phosphatidylglycerol, n-C14:1) (periplasm) | H2O + Phosphatidylglycerol (ditetradec-7-enoyl, n-C14:1) → 2-Acyl-sn-glycero-3-phosphoglycerol (n-C14:1) + H+ + Tetradecenoate (n-C14:1) | periplasm | - | - | -
Phosphatidylglycerol phosphate phosphatase (periplasm, n-C16:0) | H2O + Phosphatidylglycerophosphate (dihexadecanoyl, n-C16:0) → Phosphatidylglycerol (dihexadecanoyl, n-C16:0) + Phosphate | periplasm | 3.1.3.27 | - | -
Phospholipase A1 (phosphatidylglycerol, n-C16:0) (periplasm) | H2O + Phosphatidylglycerol (dihexadecanoyl, n-C16:0) → 2-Acyl-sn-glycero-3-phosphoglycerol (n-C16:0) + H+ + Hexadecanoate (n-C16:0) | periplasm | - | - | -
Phosphatidylglycerol phosphate phosphatase (periplasm, n-C16:1) | H2O + Phosphatidylglycerophosphate (dihexadec-9-enoyl, n-C16:1) → Phosphatidylglycerol (dihexadec-9-enoyl, n-C16:1) + Phosphate | periplasm | 3.1.3.27 | - | -
Phospholipase A1 (phosphatidylglycerol, n-C16:1) (periplasm) | H2O + Phosphatidylglycerol (dihexadec-9-enoyl, n-C16:1) → 2-Acyl-sn-glycero-3-phosphoglycerol (n-C16:1) + H+ + Hexadecenoate (n-C16:1) | periplasm | - | - | -
Phosphatidylglycerol phosphate phosphatase (periplasm, n-C18:0) | H2O + Phosphatidylglycerophosphate (dioctadecanoyl, n-C18:0) → Phosphatidylglycerol (dioctadecanoyl, n-C18:0) + Phosphate | periplasm | 3.1.3.27 | - | -
Phospholipase A1 (phosphatidylglycerol, n-C18:0) (periplasm) | H2O + Phosphatidylglycerol (dioctadecanoyl, n-C18:0) → 2-Acyl-sn-glycero-3-phosphoglycerol (n-C18:0) + H+ + Octadecanoate (n-C18:0) | periplasm | - | - | -
Phosphatidylglycerol phosphate phosphatase (periplasm, n-C18:1) | H2O + Phosphatidylglycerophosphate (dioctadec-11-enoyl, n-C18:1) → Phosphatidylglycerol (dioctadec-11-enoyl, n-C18:1) + Phosphate | periplasm | 3.1.3.27 | - | -
Phospholipase A1 (phosphatidylglycerol, n-C18:1) (periplasm) | H2O + Phosphatidylglycerol (dioctadec-11-enoyl, n-C18:1) → 2-Acyl-sn-glycero-3-phosphoglycerol (n-C18:1) + H+ + Octadecenoate (n-C18:1) | periplasm | - | - | -
Phospholipase A1 (phosphatidylethanolamine, n-C14:0) (periplasm) | H2O + Phosphatidylethanolamine (ditetradecanoyl, n-C14:0) → 2-Acyl-sn-glycero-3-phosphoethanolamine (n-C14:0) + H+ + Tetradecanoate (n-C14:0) | periplasm | - | - | -
Phospholipase A1 (phosphatidylethanolamine, n-C14:1) (periplasm) | H2O + Phosphatidylethanolamine (ditetradec-7-enoyl, n-C14:1) → 2-Acyl-sn-glycero-3-phosphoethanolamine (n-C14:1) + H+ + Tetradecenoate (n-C14:1) | periplasm | - | - | -
Phospholipase A1 (phosphatidylethanolamine, n-C16:1) (periplasm) | H2O + Phosphatidylethanolamine (dihexadec-9enoyl, n-C16:1) → 2-Acyl-sn-glycero-3-phosphoethanolamine (n-C16:1) + H+ + Hexadecenoate (n-C16:1) | periplasm | - | - | -
Phospholipase A1 (phosphatidylethanolamine, n-C18:1) (periplasm) | H2O + Phosphatidylethanolamine (dioctadec-11-enoyl, n-C18:1) → 2-Acyl-sn-glycero-3-phosphoethanolamine (n-C18:1) + H+ + Octadecenoate (n-C18:1) | periplasm | - | - | -
Phospholipase A2 (phosphatidate, n-C12:0) (periplasm) | H2O + 1,2-didodecanoyl-sn-glycerol 3-phosphate → 1-dodecanoyl-sn-glycerol 3-phosphate + Dodecanoate (n-C12:0) + H+ | periplasm | 3.1.1.4 | - | -
Lysophospholipase L1 (2-acylglycerophosphotidate, n-C12:0) (periplasm) | 1-dodecanoyl-sn-glycerol 3-phosphate + H2O → Dodecanoate (n-C12:0) + Glycerol 3-phosphate + H+ | periplasm | 3.1.1.5 | WP_012281006.1 | -
Phospholipase A2 (phosphatidate, n-C14:0) (periplasm) | H2O + 1,2-ditetradecanoyl-sn-glycerol 3-phosphate → 1-tetradecanoyl-sn-glycerol 3-phosphate + H+ + Tetradecanoate (n-C14:0) | periplasm | 3.1.1.4 | - | -
Lysophospholipase L1 (2-acylglycerophosphotidate, n-C14:0) (periplasm) | 1-tetradecanoyl-sn-glycerol 3-phosphate + H2O → Glycerol 3-phosphate + H+ + Tetradecanoate (n-C14:0) | periplasm | 3.1.1.5 | WP_012281006.1 | -
Phospholipase A2 (phosphatidate, n-C14:1) (periplasm) | H2O + 1,2-ditetradec-7-enoyl-sn-glycerol 3-phosphate → 1-tetradec-7-enoyl-sn-glycerol 3-phosphate + H+ + Tetradecenoate (n-C14:1) | periplasm | 3.1.1.4 | - | -
Lysophospholipase L1 (2-acylglycerophosphotidate, n-C14:1) (periplasm) | 1-tetradec-7-enoyl-sn-glycerol 3-phosphate + H2O → Glycerol 3-phosphate + H+ + Tetradecenoate (n-C14:1) | periplasm | 3.1.1.5 | WP_012281006.1 | -
Phospholipase A2 (phosphatidate, n-C16:0) (periplasm) | H2O + 1,2-dihexadecanoyl-sn-glycerol 3-phosphate → 1-hexadecanoyl-sn-glycerol 3-phosphate + H+ + Hexadecanoate (n-C16:0) | periplasm | 3.1.1.4 | - | -
Lysophospholipase L1 (2-acylglycerophosphotidate, n-C16:0) (periplasm) | 1-hexadecanoyl-sn-glycerol 3-phosphate + H2O → Glycerol 3-phosphate + H+ + Hexadecanoate (n-C16:0) | periplasm | 3.1.1.5 | WP_012281006.1 | -
Phospholipase A2 (phosphatidate, n-C18:0) (periplasm) | H2O + 1,2-dioctadecanoyl-sn-glycerol 3-phosphate → 1-octadecanoyl-sn-glycerol 3-phosphate + H+ + Octadecanoate (n-C18:0) | periplasm | 3.1.1.4 | - | -
Lysophospholipase L1 (2-acylglycerophosphotidate, n-C18:0) (periplasm) | 1-octadecanoyl-sn-glycerol 3-phosphate + H2O → Glycerol 3-phosphate + H+ + Octadecanoate (n-C18:0) | periplasm | 3.1.1.5 | WP_012281006.1 | -
Phospholipase A2 (phosphatidate, n-C18:1) (periplasm) | H2O + 1,2-dioctadec-11-enoyl-sn-glycerol 3-phosphate → 1-octadec-11-enoyl-sn-glycerol 3-phosphate + H+ + Octadecenoate (n-C18:1) | periplasm | - | - | -
Lysophospholipase L1 (2-acylglycerophosphotidate, n-C18:1) (periplasm) | 1-octadec-11-enoyl-sn-glycerol 3-phosphate + H2O → Glycerol 3-phosphate + H+ + Octadecenoate (n-C18:1) | periplasm | - | WP_012281006.1 | -
Phospholipase A2 (phosphatidylethanolamine, n-C12:0) (periplasm) | H2O + Phosphatidylethanolamine (didodecanoyl, n-C12:0) → 1-Acyl-sn-glycero-3-phosphoethanolamine (n-C12:0) + Dodecanoate (n-C12:0) + H+ | periplasm | - | - | -
Lysophospholipase L1 (2-acylglycerophosphoethanolamine, n-C12:0) (periplasm) | 1-Acyl-sn-glycero-3-phosphoethanolamine (n-C12:0) + H2O → Dodecanoate (n-C12:0) + Sn-Glycero-3-phosphoethanolamine + H+ | periplasm | - | WP_012281006.1 | -
Phospholipase A2 (phosphatidylethanolamine, n-C16:0) (periplasm) | H2O + Phosphatidylethanolamine (dihexadecanoyl, n-C16:0) → 1-Acyl-sn-glycero-3-phosphoethanolamine (n-C16:0) + H+ + Hexadecanoate (n-C16:0) | periplasm | - | - | -
Lysophospholipase L1 (2-acylglycerophosphoethanolamine, n-C16:0) (periplasm) | 1-Acyl-sn-glycero-3-phosphoethanolamine (n-C16:0) + H2O → Sn-Glycero-3-phosphoethanolamine + H+ + Hexadecanoate (n-C16:0) | periplasm | - | WP_012281006.1 | -
Phospholipase A2 (phosphatidylethanolamine, n-C18:0) (periplasm) | H2O + Phosphatidylethanolamine (dioctadecanoyl, n-C18:0) → 1-Acyl-sn-glycero-3-phosphoethanolamine (n-C18:0) + H+ + Octadecanoate (n-C18:0) | periplasm | - | - | -
Lysophospholipase L1 (2-acylglycerophosphoethanolamine, n-C18:0) (periplasm) | 1-Acyl-sn-glycero-3-phosphoethanolamine (n-C18:0) + H2O → Sn-Glycero-3-phosphoethanolamine + H+ + Octadecanoate (n-C18:0) | periplasm | - | WP_012281006.1 | -
Sulfite reductase | 5 H+ + 3 NADH + Sulfite → 3 H2O + Hydrogen sulfide + 3 NAD+ | cytosol | - | - | -

Subsystem: Glycerophospholipid metabolism